A KEGG organism pathway
Organism: Veillonella parvula (Prokaryotes > Bacteria > other Bacillota > Veillonella)
Genes are placed on KEGG's reference pathway by orthology. The organism may not use every step.

[Reaction sequence 1]
1) Oxaloacetate => Phosphoenolpyruvate. ATP + Oxaloacetate <=> ADP + Phosphoenolpyruvate + CO2 (R00341, EC 4.1.1.49). Catalysed by phosphoenolpyruvate carboxykinase (ATP): Vpar_0207.
2) Phosphoenolpyruvate <=> 2-Phospho-D-glycerate. 2-Phospho-D-glycerate <=> Phosphoenolpyruvate + H2O (R00658, EC 4.2.1.11). Catalysed by enolase 1/2/3: Vpar_1086.
3) 2-Phospho-D-glycerate <=> 3-Phospho-D-glycerate (R01518, EC 5.4.2.12). Catalysed by 2,3-bisphosphoglycerate-independent phosphoglycerate mutase: Vpar_1087.
4) 3-Phospho-D-glycerate <=> 3-Phospho-D-glyceroyl phosphate. ATP + 3-Phospho-D-glycerate <=> ADP + 3-Phospho-D-glyceroyl phosphate (R01512, EC 2.7.2.3). Catalysed by phosphoglycerate kinase: Vpar_1089.
5) 3-Phospho-D-glyceroyl phosphate <=> D-Glyceraldehyde 3-phosphate. D-Glyceraldehyde 3-phosphate + Orthophosphate + NAD+ <=> 3-Phospho-D-glyceroyl phosphate + NADH + H+ (R01061, EC 1.2.1.12). Catalysed by glyceraldehyde 3-phosphate dehydrogenase (phosphorylating): Vpar_1090.
6) D-Glyceraldehyde 3-phosphate <=> Glycerone phosphate (R01015, EC 5.3.1.1). Catalysed by triosephosphate isomerase (TIM): Vpar_1088.
7) Glycerone phosphate + D-Glyceraldehyde 3-phosphate <=> D-Fructose 1,6-bisphosphate. D-Fructose 1,6-bisphosphate <=> Glycerone phosphate + D-Glyceraldehyde 3-phosphate (R01068, EC 4.1.2.13). Catalysed by fructose-bisphosphate aldolase, class II: Vpar_1150.
8) D-Fructose 1,6-bisphosphate => D-Fructose 6-phosphate. D-Fructose 1,6-bisphosphate + H2O <=> D-Fructose 6-phosphate + Orthophosphate (R00762, EC 3.1.3.11). Catalysed by fructose-1,6-bisphosphatase II: Vpar_0516.

[Reaction sequence 2 (genes listed for only part of it)]
1) alpha-D-Glucose => alpha-D-Glucose 6-phosphate. Reaction R01786 or R02189 or R09085. No gene is listed for this step.
2) alpha-D-Glucose 6-phosphate <=> D-Fructose 6-phosphate (R13199, EC 5.3.1.9). Catalysed by glucose-6-phosphate isomerase: Vpar_0658.
3) D-Fructose 6-phosphate => D-Fructose 1,6-bisphosphate. ATP + D-Fructose 6-phosphate <=> ADP + D-Fructose 1,6-bisphosphate (R00756, EC 2.7.1.11). Catalysed by 6-phosphofructokinase 1: Vpar_1073.
4) D-Fructose 1,6-bisphosphate <=> Glycerone phosphate + D-Glyceraldehyde 3-phosphate. Reaction R01068 (Vpar_1150), as in step 7 of reaction sequence 1.
5) Glycerone phosphate <=> D-Glyceraldehyde 3-phosphate. Reaction R01015 (Vpar_1088), as in step 6 of reaction sequence 1.
6) D-Glyceraldehyde 3-phosphate <=> 3-Phospho-D-glyceroyl phosphate. Reaction R01061 (Vpar_1090), as in step 5 of reaction sequence 1.
7) 3-Phospho-D-glyceroyl phosphate <=> 3-Phospho-D-glycerate. Reaction R01512 (Vpar_1089), as in step 4 of reaction sequence 1.
8) 3-Phospho-D-glycerate <=> 2-Phospho-D-glycerate. Reaction R01518 (Vpar_1087), as in step 3 of reaction sequence 1.
9) 2-Phospho-D-glycerate <=> Phosphoenolpyruvate. Reaction R00658 (Vpar_1086), as in step 2 of reaction sequence 1.
10) Phosphoenolpyruvate => Pyruvate. ATP + Pyruvate <=> ADP + Phosphoenolpyruvate (R00200, EC 2.7.1.40). Catalysed by pyruvate kinase: Vpar_1405.

[Further reactions]
* Pyruvate <=> Acetyl-CoA. 2 Reduced ferredoxin + Acetyl-CoA + CO2 + 2 H+ <=> 2 Oxidized ferredoxin + Pyruvate + CoA (R01196, EC 1.2.7.1, 1.2.7.11). Catalysed by 2-oxoglutarate/2-oxoacid ferredoxin oxidoreductase subunit alpha: Vpar_1461; 2-oxoglutarate/2-oxoacid ferredoxin oxidoreductase subunit beta: Vpar_1460; pyruvate-ferredoxin/flavodoxin oxidoreductase: Vpar_1390.
* alpha-D-Glucose 6-phosphate <=> beta-D-Glucose 6-phosphate (R02739, EC 5.3.1.9). Catalysed by glucose-6-phosphate isomerase: Vpar_0658.
* alpha-D-Glucose 6-phosphate <=> beta-D-Fructose 6-phosphate (R02740, EC 5.3.1.9). Catalysed by glucose-6-phosphate isomerase: Vpar_0658.
* Pyruvate <=> Phosphoenolpyruvate. ATP + Pyruvate + H2O <=> AMP + Phosphoenolpyruvate + Orthophosphate (R00199, EC 2.7.9.2). Catalysed by pyruvate, water dikinase: Vpar_1061.
* Acetaldehyde <=> Acetate. Acetaldehyde + NAD+ + H2O <=> Acetate + NADH + H+ (R00710, EC 1.2.1.3). Catalysed by aldehyde dehydrogenase (NAD+): Vpar_1382.
* (S)-Lactate <=> Pyruvate. (S)-Lactate + NAD+ <=> Pyruvate + NADH + H+ (R00703, EC 1.1.1.27). Catalysed by L-lactate dehydrogenase: Vpar_0498.
* D-Glucose 1-phosphate <=> alpha-D-Glucose 6-phosphate (R00959, EC 5.4.2.2). Catalysed by phosphoglucomutase: Vpar_1545.

This pathway is Glycolysis / Gluconeogenesis - Veillonella parvula.
KEGG pathway vpr00010
Class: Metabolism > Carbohydrate metabolism

[Modules complete in this genome]
* Glycolysis, core module involving three-carbon compounds (M00002)
* Gluconeogenesis, oxaloacetate => fructose-6P (M00003)
* Pyruvate oxidation, pyruvate => acetyl-CoA (M00307)
